Multi-process regulation > UPR (Unfolded Protein Response) signalling > IRE1-bZIP60 pathway > bifunctional protein kinase and ribonuclease (IRE1)
Marchantia polymorpha, MapMan bin assignment (MapMan store resource 538)

Identifier: 27.11.1.1
Parent bin: Multi-process regulation > UPR (Unfolded Protein Response) signalling > IRE1-bZIP60 pathway

Genes assigned to this bin (1):
- mapoly0028s0145
